DUMP biosynthesis in Vireo altiloquus

Class: Pyrimidine metabolism. Proteins placed by automatic annotation (unreviewed entries).

Sub-pathway: dUMP from dCTP (dUTP route)
Step 2 of 2: dUTP diphosphatase (EC 3.6.1.23). Genes: Dut (VIRALT_R10432, A0A7K5LS29)
  dUTP + H2O = dUMP + diphosphate + H(+) [RHEA:10248]
